Pyruvate metabolism - Yersinia rochesterensis
KEGG pathway ykr00620
Organism: Yersinia rochesterensis (Prokaryotes > Bacteria > Enterobacteria > Yersinia)
Projected from a reference pathway through KEGG orthologs, so not all of it need apply to this organism.
Class: Metabolism > Carbohydrate metabolism

## Pyruvate oxidation, pyruvate => acetyl-CoA (module M00307, complete in this genome)
1. Pyruvate + Thiamin diphosphate => 2-(alpha-Hydroxyethyl)thiamine diphosphate. Pyruvate + Thiamin diphosphate <=> 2-(alpha-Hydroxyethyl)thiamine diphosphate + CO2 (R00014, EC 1.2.4.1). Catalysed by pyruvate dehydrogenase E1 component: aceE (CH54_1756).
2. 2-(alpha-Hydroxyethyl)thiamine diphosphate + Enzyme N6-(lipoyl)lysine <=> [Dihydrolipoyllysine-residue acetyltransferase] S-acetyldihydrolipoyllysine + Thiamin diphosphate (R03270, EC 1.2.4.1). Catalysed by pyruvate dehydrogenase E1 component: aceE.
3. [Dihydrolipoyllysine-residue acetyltransferase] S-acetyldihydrolipoyllysine <=> Acetyl-CoA + Enzyme N6-(dihydrolipoyl)lysine. Acetyl-CoA + Enzyme N6-(dihydrolipoyl)lysine <=> CoA + [Dihydrolipoyllysine-residue acetyltransferase] S-acetyldihydrolipoyllysine (R02569, EC 2.3.1.12). Catalysed by pyruvate dehydrogenase E2 component (dihydrolipoyllysine-residue acetyltransferase): aceF (CH54_1755).
  Alternative to steps 1-3: Pyruvate => Acetyl-CoA. Pyruvate + CoA + NAD+ <=> Acetyl-CoA + CO2 + NADH + H+ (R00209, EC 1.2.1.104). Catalysed by pyruvate dehydrogenase E1 component: aceE; dihydrolipoyl dehydrogenase: CH54_2708, lpdA (CH54_1754); pyruvate dehydrogenase E2 component (dihydrolipoyllysine-residue acetyltransferase): aceF. Alternatively: 2 Reduced ferredoxin + Acetyl-CoA + CO2 + 2 H+ <=> 2 Oxidized ferredoxin + Pyruvate + CoA (R01196, EC 1.2.7.1). Catalysed by pyruvate-ferredoxin/flavodoxin oxidoreductase: nifJ (CH54_356). Alternatively: Pyruvate + CoA + Oxidized flavodoxin <=> Acetyl-CoA + CO2 + Reduced flavodoxin (R10866, EC 1.2.8.1). Catalysed by pyruvate-ferredoxin/flavodoxin oxidoreductase: nifJ.
4. Enzyme N6-(dihydrolipoyl)lysine <=> Enzyme N6-(lipoyl)lysine. Enzyme N6-(dihydrolipoyl)lysine + NAD+ <=> Enzyme N6-(lipoyl)lysine + NADH + H+ (R07618, EC 1.8.1.4). Catalysed by dihydrolipoyl dehydrogenase: CH54_2708, lpdA.

## Phosphate acetyltransferase-acetate kinase pathway, acetyl-CoA => acetate (module M00579, complete in this genome)
1. Acetyl-CoA <=> Acetyl phosphate. Acetyl-CoA + Orthophosphate <=> CoA + Acetyl phosphate (R00230, EC 2.3.1.8). Catalysed by phosphate acetyltransferase: pta (CH54_3913).
2. Acetyl phosphate <=> Acetate. ATP + Acetate <=> ADP + Acetyl phosphate (R00315, EC 2.7.2.1). Catalysed by acetate kinase: ackA (CH54_3914).

## CAM (Crassulacean acid metabolism), dark (module M00168, complete in this genome)
1. Phosphoenolpyruvate + CO2 => Oxaloacetate. Orthophosphate + Oxaloacetate <=> H2O + Phosphoenolpyruvate + CO2 (R00345, EC 4.1.1.31). Catalysed by phosphoenolpyruvate carboxylase: CH54_2695.
2. Oxaloacetate <=> (S)-Malate. (S)-Malate + NAD+ <=> Oxaloacetate + NADH + H+ (R00342, EC 1.1.1.37). Catalysed by malate dehydrogenase: mdh (CH54_2000).

## Further reactions
  (S)-Malate <=> Pyruvate + CO2. (S)-Malate + NADP+ <=> Pyruvate + CO2 + NADPH + H+ (R00216, EC 1.1.1.40). Catalysed by malate dehydrogenase (oxaloacetate-decarboxylating)(NADP+): CH54_1317.
  Pyruvate <=> Phosphoenolpyruvate. ATP + Pyruvate + H2O <=> AMP + Phosphoenolpyruvate + Orthophosphate (R00199, EC 2.7.9.2). Catalysed by pyruvate, water dikinase: ppsA (CH54_279).
  Phosphoenolpyruvate => Pyruvate. ATP + Pyruvate <=> ADP + Phosphoenolpyruvate (R00200, EC 2.7.1.40). Catalysed by pyruvate kinase: pyk (CH54_291), pyk (CH54_614).
  Acetyl phosphate => Acetate. Acetyl phosphate + H2O <=> Acetate + Orthophosphate (R00317, EC 3.6.1.7). Catalysed by acylphosphatase: CH54_25.
  Acetyl-CoA + Formate <=> Pyruvate. Acetyl-CoA + Formate <=> CoA + Pyruvate (R00212, EC 2.3.1.54). Catalysed by formate C-acetyltransferase: pflB (CH54_4087).
  Acetate <=> Acetyl adenylate. ATP + Acetate <=> Diphosphate + Acetyl adenylate (R00316, EC 6.2.1.1). Catalysed by acetyl-CoA synthetase: acs (CH54_2204).
  Acetyl adenylate <=> Acetyl-CoA. Acetyl adenylate + CoA <=> AMP + Acetyl-CoA (R00236, EC 6.2.1.1). Catalysed by acetyl-CoA synthetase: acs.
  Acetyl-CoA => (S)-Malate. (S)-Malate + CoA <=> Acetyl-CoA + H2O + Glyoxylate (R00472, EC 2.3.3.9). Catalysed by malate synthase: aceB (CH54_2905).
  (S)-Malate <=> Pyruvate. (S)-Malate + NAD+ <=> Pyruvate + CO2 + NADH + H+ (R00214, EC 1.1.1.38). Catalysed by malate dehydrogenase (oxaloacetate-decarboxylating): CH54_1004.
  Pyruvate => Acetate. Pyruvate + Ubiquinone + H2O <=> Acetate + Ubiquinol + CO2 (R03145, EC 1.2.5.1). Catalysed by pyruvate dehydrogenase (quinone): CH54_4062.
  Acetyl-CoA => Malonyl-CoA. ATP + Acetyl-CoA + HCO3- <=> ADP + Orthophosphate + Malonyl-CoA (R00742, EC 6.4.1.2). Catalysed by acetyl-CoA carboxylase, biotin carboxylase subunit: accC (CH54_2963); acetyl-CoA carboxylase carboxyl transferase subunit alpha: accA (CH54_3536); acetyl-CoA carboxylase carboxyl transferase subunit beta: accD (CH54_3893); acetyl-CoA carboxylase biotin carboxyl carrier protein: accB (CH54_2964).
  Acetyl-CoA => alpha-Isopropylmalate. alpha-Isopropylmalate + CoA <=> Acetyl-CoA + 3-Methyl-2-oxobutanoic acid + H2O (R01213, EC 2.3.3.13). Catalysed by 2-isopropylmalate synthase: leuA (CH54_1796).
  Pyruvate <=> (R)-Lactate. (R)-Lactate + Quinone <=> Pyruvate + Hydroquinone (R11591, EC 1.1.5.12). Catalysed by D-lactate dehydrogenase (quinone): CH54_1083.
  (R)-Lactate <=> Pyruvate. (R)-Lactate + NAD+ <=> Pyruvate + NADH + H+ (R00704, EC 1.1.1.28). Catalysed by D-lactate dehydrogenase (quinone): CH54_1083; D-lactate dehydrogenase: CH54_360.
  Oxaloacetate <=> Phosphoenolpyruvate. ATP + Oxaloacetate <=> ADP + Phosphoenolpyruvate + CO2 (R00341, EC 4.1.1.49). Catalysed by phosphoenolpyruvate carboxykinase (ATP): pckA (CH54_2318).
  Phosphoenolpyruvate => Pyruvate. Nucleoside triphosphate + Pyruvate <=> NDP + Phosphoenolpyruvate (R02320, EC 2.7.1.40). Catalysed by pyruvate kinase: pyk.
  (S)-Malate <=> Fumarate. (S)-Malate <=> Fumarate + H2O (R01082, EC 4.2.1.2). Catalysed by fumarate hydratase, class I: CH54_1636; fumarate hydratase, class II: fumC (CH54_440).
  Fumarate => Succinate. Quinone + Succinate <=> Hydroquinone + Fumarate (R02164, EC 1.3.5.1). Catalysed by succinate dehydrogenase flavoprotein subunit: frdA (CH54_2053); succinate dehydrogenase iron-sulfur subunit: CH54_2054; succinate dehydrogenase subunit C: CH54_2055; succinate dehydrogenase subunit D: CH54_2056.
  Ethanol <=> Acetaldehyde. Ethanol + NADP+ <=> Acetaldehyde + NADPH + H+ (R00746, EC 1.1.1.2). Catalysed by alcohol dehydrogenase (NADP+): CH54_3064.
  Acetaldehyde <=> Acetyl-CoA. Acetaldehyde + CoA + NAD+ <=> Acetyl-CoA + NADH + H+ (R00228, EC 1.2.1.10). Catalysed by acetaldehyde dehydrogenase / alcohol dehydrogenase: CH54_551.
  Ethanol <=> Acetaldehyde. Ethanol + NAD+ <=> Acetaldehyde + NADH + H+ (R00754, EC 1.1.1.1). Catalysed by S-(hydroxymethyl)glutathione dehydrogenase / alcohol dehydrogenase: CH54_1031; acetaldehyde dehydrogenase / alcohol dehydrogenase: CH54_551.
  (R)-S-Lactoylglutathione => (R)-Lactate. (R)-S-Lactoylglutathione + H2O <=> Glutathione + (R)-Lactate (R01736, EC 3.1.2.6). Catalysed by hydroxyacylglutathione hydrolase: gloB (CH54_1588), CH54_4113.
  (R)-Lactaldehyde <=> Methylglyoxal. (R)-Lactaldehyde + NAD+ <=> Methylglyoxal + NADH + H+ (R02527, EC 1.1.1.79). Catalysed by glyoxylate/hydroxypyruvate reductase: CH54_644.
  (R)-S-Lactoylglutathione <=> Methylglyoxal. (R)-S-Lactoylglutathione <=> Glutathione + Methylglyoxal (R02530, EC 4.4.1.5). Catalysed by lactoylglutathione lyase: gloA (CH54_306).

## Other genes on the map
  CH54_2481: D-isomer specific 2-hydroxyacid dehydrogenase, NAD binding domain protein [K00090; EC 1.1.1.79, 1.1.1.81, 1.1.1.215]

## Compounds on the reference map, across all species
Pyruvate; Acetyl-CoA; Acetate; Oxaloacetate; Succinate; Formate; Thiamin diphosphate; Phosphoenolpyruvate; Malonyl-CoA; Acetaldehyde; Fumarate; (S)-Malate; (S)-Lactate; Acetyl phosphate; (R)-Lactate; Acetoacetyl-CoA; (S)-Lactaldehyde; Ethanol; Methylglyoxal; (R)-Lactaldehyde; (R)-2-Hydroxybutane-1,2,4-tricarboxylate; (R)-2-Ethylmalate; alpha-Isopropylmalate; Acetylenedicarboxylate; (R)-S-Lactoylglutathione; 2-Hydroxyethylenedicarboxylate; 2-(alpha-Hydroxyethyl)thiamine diphosphate; Acetyl adenylate; 2-Propylmalate; Enzyme N6-(lipoyl)lysine; Enzyme N6-(dihydrolipoyl)lysine; [Dihydrolipoyllysine-residue acetyltransferase] S-acetyldihydrolipoyllysine

## Modules complete in this genome
  Phosphate acetyltransferase-acetate kinase pathway, acetyl-CoA => acetate (M00579)
  CAM (Crassulacean acid metabolism), dark (M00168)
  Pyruvate oxidation, pyruvate => acetyl-CoA (M00307)

## Related pathways
  Glycolysis / Gluconeogenesis; Citrate cycle (TCA cycle); Fatty acid biosynthesis; Alanine, aspartate and glutamate metabolism; Glycine, serine and threonine metabolism; Valine, leucine and isoleucine biosynthesis; Lysine biosynthesis; Glyoxylate and dicarboxylate metabolism; Propanoate metabolism; Butanoate metabolism; Nicotinate and nicotinamide metabolism
